Photosynthesis > photophosphorylation > photosystem I > LHC-I complex > component LHCa1
Manihot esculenta, MapMan bin assignment (MapMan store resource 540)

Identifier: 1.1.4.1.1
Parent bin: Photosynthesis > photophosphorylation > photosystem I > LHC-I complex

Genes assigned to this bin (2):
- LOC110624875 (chlorophyll a-b binding protein 6, chloroplastic)
- LOC110618614 (chlorophyll a-b binding protein 6, chloroplastic)
